Ethylene mediated signaling

Organism: Lathyrus sativus
Source: Plant Reactome R-LST-5225756; GO: ethylene-activated signaling pathway (GO:0009873)

Inferred computationally, by protein orthology, from the curated rice pathway; names of forms and residue numbers follow that pathway's proteins.

Part of: Ethylene biosynthesis and signaling

Steps:

Step 1. Transcription of OsETR2
Outputs: Homologues of OsETR2
Takes place in: nucleoplasm
Activated by: Homologues of OsERF1
Where:
  Homologues of OsETR2 = any of gene-LATHSAT_LOCUS24629, gene-LATHSAT_LOCUS24849, gene-LATHSAT_LOCUS13475
  Homologues of OsERF1 = any of gene-LATHSAT_LOCUS16167, gene-LATHSAT_LOCUS16170, gene-LATHSAT_LOCUS8598

Genes (6): gene-LATHSAT_LOCUS13475, gene-LATHSAT_LOCUS16167, gene-LATHSAT_LOCUS16170, gene-LATHSAT_LOCUS24629, gene-LATHSAT_LOCUS24849, gene-LATHSAT_LOCUS8598